hydroxymethylpyrimidine salvage

Organism: Sphagnum fallax
Source: SfallaxCyc enzyme list, placed on PMN pathways by enzyme name (computationally predicted pathway/genome database)

Reactions in order:
1. ATP + 4-amino-2-methyl-5-pyrimidinemethanol => H+ + ADP + 4-amino-2-methyl-5-(phosphooxymethyl)pyrimidine (EC 2.7.1.49; OHMETPYRKIN-RXN)
   enzyme: hydroxymethylpyrimidine kinase, encoded by Sphfalx13G044700
2. 4-amino-2-methyl-5-(phosphooxymethyl)pyrimidine + ATP => 4-amino-2-methyl-5-(diphosphooxymethyl)pyrimidine + ADP (EC 2.7.4.7; PYRIMSYN3-RXN)
   enzyme: phosphomethylpyrimidine kinase, encoded by Sphfalx13G044700

Genes (1): Sphfalx13G044700

Identifier: PWY-6910
Synonyms: HMP salvage
Pathway class: Thiamine Diphosphate Salvage
Linked pathways: 4-amino-2-methyl-5-(diphosphooxymethyl)pyrimidine -> hydroxymethylpyrimidine salvage -> 4-amino-2-methyl-5-diphosphomethylpyrimidine biosynthesis
Evidence in the reference record: experimental

Summary (from the reference record of this pathway):
General Background Thiamin diphosphate, also known as vitamin B1, is known to play a fundamental role in energy metabolism. It is an essential cofactor for a variety of enzymes such as transketolase, pyruvate dehydrogenase, pyruvate decarboxylase, and α-ketoglutarate dehydrogenase [PMID 15326535]. Its discovery followed from the original early research on the anti-beriberi factor found in rice bran. Beriberi, a neurological disease, was particularly prevalent in Asia, where the refining of rice resulted in the removal of the thiamin-containing husk. Thiamin is synthesized de novo by microorganisms, plants and some lower eukaryotes (e.g. Plasmodium), but not by higher eukaryotes, which must obtain it through their diet. About This Pathway Since the de novo biosynthesis of thiamin diphosphate is a very complex process, many organisms possess various salvage pathways thart enable them to rescue thiamin fragments obtained from the environment. This pathway describes the salvage of hydroxymethylpyrimidine (HMP), a degradation product of thiamin that can be generated by thiaminase enzymes. The salvaged HMP is phosphorylated to form 4-amino-2-methyl-5-diphosphomethylpyrimidine, which is incorporated into the de novo thiamin biosynthetic pathway [PMID 18054064]. In most cases the salvage reaction is catalyzed by the biosynthetic enzyme that catalyzes the following reaction, which is part of the de novo pathway.
